One subsystem of EMBL GEMs Thalassospira alkalitolerans JCM 18968, a genome-scale metabolic model of Thalassospira alkalitolerans JCM 18968: 134 reactions and 116 genes.
The model file names no subsystems; reactions are grouped by the subsystem or pathway that their identifiers have in BiGG, VMH, KEGG or MetaCyc, so a group may be only a fragment of its pathway.

1. 4-amino-4-deoxychorismate synthase, EC 2.6.1.85
   Chorismate + L-Glutamine -> 4-amino-4-deoxychorismate + L-Glutamate  (cytosol)
   Genes: WP_085617424.1 and WP_085621025.1

2. 4-aminobenzoate synthase, EC 4.1.3.38
   4-amino-4-deoxychorismate -> 4-Aminobenzoate + H+ + Pyruvate  (cytosol)
   Genes: WP_085620635.1

3. Dihydropteroate synthase, EC 2.5.1.15
   4-Aminobenzoate + 6-hydroxymethyl-dihydropterin pyrophosphate -> Dihydropteroate + Diphosphate  (cytosol)
   Genes: WP_085618402.1

4. Dihydrofolate synthase, EC 6.3.2.17
   ATP + Dihydropteroate + L-Glutamate -> ADP + 7,8-Dihydrofolate + H+ + Phosphate  (cytosol)
   Genes: WP_085614956.1

5. Dihydrofolate reductase, EC 1.5.1.3
   7,8-Dihydrofolate + H+ + Nicotinamide adenine dinucleotide phosphate - reduced <-> Nicotinamide adenine dinucleotide phosphate + 5,6,7,8-Tetrahydrofolate  (cytosol)
   Genes: WP_085619338.1 or WP_085619879.1

6. Gamma-glutamylcysteine synthetase, EC 6.3.2.2
   ATP + L-Cysteine + L-Glutamate -> ADP + Gamma-L-Glutamyl-L-cysteine + H+ + Phosphate  (cytosol)
   Genes: WP_085620804.1

7. Glutathione synthetase, EC 6.3.2.3
   ATP + Gamma-L-Glutamyl-L-cysteine + Glycine -> ADP + Reduced glutathione + H+ + Phosphate  (cytosol)
   Genes: WP_085615147.1

8. Formaldehyde glutathione ligase (spontaneous), EC 4.4.1.22
   Formaldehyde + Reduced glutathione <-> Hydroxymethylglutathione  (cytosol)
   Genes: none (spontaneous)

9. Formaldehyde dehydrogenase, EC 1.1.1, 1.1.1.284
   Hydroxymethylglutathione + Nicotinamide adenine dinucleotide <-> S-Formylglutathione + H+ + Nicotinamide adenine dinucleotide - reduced  (cytosol)
   Genes: WP_085614911.1 or WP_085616803.1

10. S-Formylglutathione hydralase, EC 3.1.2.12
   S-Formylglutathione + H2O -> Formate + Reduced glutathione + H+  (cytosol)
   Genes: WP_085616801.1

11. Glutathione oxidoreductase, EC 1.8.1.7
   Oxidized glutathione + H+ + Nicotinamide adenine dinucleotide phosphate - reduced <-> 2 Reduced glutathione + Nicotinamide adenine dinucleotide phosphate  (cytosol)
   Genes: WP_085620488.1

12. Glutamyl-tRNA synthetase, EC 6.1.1.24
   ATP + L-Glutamate + TRNA (Glu) -> AMP + L-Glutamyl-tRNA(Glu) + Diphosphate  (cytosol)
   Genes: WP_085617436.1 or WP_085620466.1

13. Glutamyl-tRNA reductase, EC 1.2.1.70
   L-Glutamyl-tRNA(Glu) + H+ + Nicotinamide adenine dinucleotide phosphate - reduced -> L-Glutamate 1-semialdehyde + Nicotinamide adenine dinucleotide phosphate + TRNA (Glu)  (cytosol)
   Genes: WP_085620413.1

14. Glutamate-1-semialdehyde aminotransferase, EC 5.4.3.8
   L-Glutamate 1-semialdehyde <-> 5-Amino-4-oxopentanoate  (cytosol)

15. Porphobilinogen synthase, EC 4.2.1.24
   2 5-Amino-4-oxopentanoate -> H+ + 2 H2O + Porphobilinogen  (cytosol)
   Genes: WP_085617208.1

16. Hydroxymethylbilane synthase, EC 4.3.1.8
   H2O + 4 Porphobilinogen -> Hydroxymethylbilane + 4 Ammonium  (cytosol)

17. Uroporphyrinogen-III synthase, EC 4.2.1.75
   Hydroxymethylbilane -> H2O + Uroporphyrinogen III  (cytosol)
   Genes: WP_085615361.1

18. Uroporphyrinogen methyltransferase, EC 2.1.1.107
   2 S-Adenosyl-L-methionine + Uroporphyrinogen III -> 2 S-Adenosyl-L-homocysteine + Dihydrosirohydrochlorin + H+  (cytosol)
   Genes: WP_085615361.1 or WP_085615983.1 or WP_085620328.1

19. Sirohydrochlorin dehydrogenase (NAD), EC 1.3.1.76
   Dihydrosirohydrochlorin + Nicotinamide adenine dinucleotide -> H+ + Nicotinamide adenine dinucleotide - reduced + Sirohydrochlorin  (cytosol)
   Genes: WP_085615361.1 or WP_085615983.1 or WP_085620328.1 or WP_085620492.1

20. Sirohydrochlorin ferrochelatase, EC 4.99.1.4
   Fe2+ + Sirohydrochlorin -> 3 H+ + Siroheme  (cytosol)
   Genes: WP_085615361.1 or WP_085615983.1 or WP_085620328.1 or WP_085620492.1

21. Uroporphyrinogen decarboxylase (uroporphyrinogen III), EC 4.1.1.37
   4 H+ + Uroporphyrinogen III -> 4 CO2 + Coproporphyrinogen III  (cytosol)
   Genes: WP_085615118.1

22. Coproporphyrinogen oxidase (O2 required), EC 1.3.3.3
   Coproporphyrinogen III + 2 H+ + O2 -> 2 CO2 + 2 H2O + Protoporphyrinogen IX  (cytosol)
   Genes: WP_085620108.1

23. Protoporphyrinogen oxidase (aerobic), EC 1.3.3.4
   1.5 O2 + Protoporphyrinogen IX -> 3 H2O + Protoporphyrin  (cytosol)
   Genes: WP_085615123.1 or WP_085620415.1

24. Ferrochelatase, EC 4.99.1.1
   Fe2+ + Protoporphyrin -> 2 H+ + Protoheme  (cytosol)
   Genes: WP_085615121.1

25. Heme O synthase, EC 2.5.1.-
   Farnesyl diphosphate + H2O + Protoheme -> Heme O + Diphosphate  (cytosol)
   Genes: WP_085617159.1

26. Oxygen Independent coproporphyrinogen-III oxidase, EC 1.3.99.22
   2 S-Adenosyl-L-methionine + Coproporphyrinogen III -> 2 CO2 + 2 5'-Deoxyadenosine + 2 L-Methionine + Protoporphyrinogen IX  (cytosol)
   Genes: WP_085615008.1 or WP_085618488.1

27. 5'-deoxyadenosine nuclosidase
   5'-Deoxyadenosine + H2O -> 5'-deoxyribose + Adenine  (cytosol)
   Genes: WP_085614944.1

28. O-Phospho-4-hydroxy-L-threonine:2-oxoglutarate aminotransferase, EC 2.6.1.52
   L-Glutamate + 2-Oxo-3-hydroxy-4-phosphobutanoate <-> 2-Oxoglutarate + O-Phospho-4-hydroxy-L-threonine  (cytosol)

29. 4-Hydroxy-L-threonine synthase, EC 4.2.3.1
   H2O + O-Phospho-4-hydroxy-L-threonine -> 4-Hydroxy-L-threonine + Phosphate  (cytosol)
   Genes: WP_085617051.1

30. 4-Hydroxy-L-threonine kinase, EC 2.7.1
   4-Hydroxy-L-threonine + ATP -> ADP + H+ + O-Phospho-4-hydroxy-L-threonine  (cytosol)

31. Pyridoxine 5'-phosphate synthase
   1-deoxy-D-xylulose 5-phosphate + Nicotinamide adenine dinucleotide + O-Phospho-4-hydroxy-L-threonine -> CO2 + H+ + 2 H2O + Nicotinamide adenine dinucleotide - reduced + Pyridoxine 5'-phosphate + Phosphate  (cytosol)

32. Pyridoxine 5'-phosphate oxidase, EC 1.4.3.5
   O2 + Pyridoxine 5'-phosphate -> Hydrogen peroxide + Pyridoxal 5'-phosphate  (cytosol)
   Genes: WP_085617730.1 or WP_085618545.1

33. D-alanine transaminase
   D-Alanine + Pyridoxal 5'-phosphate -> Pyridoxamine 5'-phosphate + Pyruvate  (cytosol)
   Genes: WP_085617235.1

34. Hypothetical enyme, EC 3.1.3.74
   H2O + Pyridoxamine 5'-phosphate -> Phosphate + Pyridoxamine  (cytosol)
   Genes: WP_085617206.1

35. Pyridoxamine 5'-phosphate oxidase, EC 1.4.3.5
   H2O + O2 + Pyridoxamine 5'-phosphate -> Hydrogen peroxide + Ammonium + Pyridoxal 5'-phosphate  (cytosol)
   Genes: WP_085617730.1 or WP_085618545.1

36. Alanine transaminase
   L-Alanine + Pyridoxal 5'-phosphate -> Pyridoxamine 5'-phosphate + Pyruvate  (cytosol)
   Genes: WP_085617235.1

37. Pyridoxal 5-phosphate phosphatase, EC 3.1.3.74
   H2O + Pyridoxal 5'-phosphate -> Phosphate + Pyridoxal  (cytosol)
   Genes: WP_085617206.1

38. Pyridoxal kinase, EC 2.7.1.35
   ATP + Pyridoxal -> ADP + H+ + Pyridoxal 5'-phosphate  (cytosol)

39. Pyridoxine 5-phosphate phosphatase, EC 3.1.3.74
   H2O + Pyridoxine 5'-phosphate -> Phosphate + Pyridoxine  (cytosol)
   Genes: WP_085617206.1

40. S-adenosylmethione:2-demthylmenaquinole methyltransferase (menaquinone 8), EC 2.1.1.163
   2-Demethylmenaquinol 8 + S-Adenosyl-L-methionine -> S-Adenosyl-L-homocysteine + H+ + Menaquinol 8  (cytosol)
   Genes: WP_085615275.1 or WP_085615599.1

41. 4-amino-2-methyl-5-phosphomethylpyrimidine synthetase
   5-amino-1-(5-phospho-D-ribosyl)imidazole + H2O -> 4-Amino-2-methyl-5-phosphomethylpyrimidine + 2 Formate + 4 H+  (cytosol)
   Genes: WP_085619805.1

42. Phosphomethylpyrimidine kinase, EC 2.7.4.7
   4-Amino-2-methyl-5-phosphomethylpyrimidine + ATP -> 2-Methyl-4-amino-5-hydroxymethylpyrimidine diphosphate + ADP  (cytosol)
   Genes: WP_085618392.1

43. Thiamine-phosphate diphosphorylase, EC 2.5.1.3
   2-Methyl-4-amino-5-hydroxymethylpyrimidine diphosphate + 4-Methyl-5-(2-phosphoethyl)-thiazole + H+ -> Diphosphate + Thiamin monophosphate  (cytosol)
   Genes: WP_085615059.1 or WP_085618392.1 or WP_085618445.1

44. Thiamine-phosphate kinase, EC 2.7.4.16
   ATP + Thiamin monophosphate -> ADP + Thiamine diphosphate  (cytosol)
   Genes: WP_085617248.1

45. 4-amino-2-methyl-5-phosphomethylpyrimidine synthetase
   5-amino-1-(5-phospho-D-ribosyl)imidazole + H2O + Nicotinamide adenine dinucleotide -> 4-Amino-2-methyl-5-phosphomethylpyrimidine + 2 Formate + 3 H+ + Nicotinamide adenine dinucleotide - reduced  (cytosol)
   Genes: WP_085619805.1

46. Aspartate 1-decarboxylase, EC 4.1.1.15
   L-Aspartate + H+ -> Beta-Alanine + CO2  (cytosol)
   Genes: WP_085618157.1

47. Pantothenate synthase, EC 6.3.2.1
   Beta-Alanine + ATP + (R)-Pantoate -> AMP + H+ + (R)-Pantothenate + Diphosphate  (cytosol)
   Genes: WP_085619755.1

48. Pantothenate kinase, EC 2.7.1.33
   ATP + (R)-Pantothenate -> D-4'-Phosphopantothenate + ADP + H+  (cytosol)
   Genes: WP_085617479.1

49. Phosphopantothenate-cysteine ligase, EC 6.3.2.5
   D-4'-Phosphopantothenate + CTP + L-Cysteine -> N-((R)-4-Phosphopantothenoyl)-L-cysteine + CMP + H+ + Diphosphate  (cytosol)
   Genes: WP_085615716.1

50. Phosphopantothenoylcysteine decarboxylase, EC 4.1.1.36
   N-((R)-4-Phosphopantothenoyl)-L-cysteine + H+ -> CO2 + Pantetheine 4'-phosphate  (cytosol)
   Genes: WP_085615716.1

51. Pantetheine-phosphate adenylyltransferase, EC 2.7.7.3
   ATP + H+ + Pantetheine 4'-phosphate -> Dephospho-CoA + Diphosphate  (cytosol)
   Genes: WP_085620285.1

52. Dephospho-CoA kinase, EC 2.7.1.24
   ATP + Dephospho-CoA -> ADP + Coenzyme A + H+  (cytosol)
   Genes: WP_085615110.1

53. L-aspartate oxidase
   L-Aspartate + Ubiquinone-8 -> H+ + Iminoaspartate + Ubiquinol-8  (cytosol)
   Genes: WP_085619876.1

54. Quinolinate synthase, EC 2.5.1.72
   Dihydroxyacetone phosphate + Iminoaspartate -> 2 H2O + Phosphate + Quinolinate  (cytosol)
   Genes: WP_085619887.1

55. Nicotinate-nucleotide diphosphorylase (carboxylating), EC 2.4.2.19
   2 H+ + 5-Phospho-alpha-D-ribose 1-diphosphate + Quinolinate -> CO2 + Nicotinate D-ribonucleotide + Diphosphate  (cytosol)
   Genes: WP_085619825.1

56. L-aspartate oxidase, EC 1.5.99
   L-Aspartate + Fumarate -> H+ + Iminoaspartate + Succinate  (cytosol)
   Genes: WP_085619876.1

57. L-aspartate oxidase, EC 1.4.3.16
   L-Aspartate + O2 -> H+ + Hydrogen peroxide + Iminoaspartate  (cytosol)
   Genes: WP_085619876.1

58. Biotin synthase, EC 2.8.1.6
   Dethiobiotin + 2 Sulfur <-> Biotin + Hydrogen sulfide  (cytosol)

59. 3,4-Dihydroxy-2-butanone-4-phosphate synthase, EC 4.1.99.12
   D-Ribulose 5-phosphate -> 3,4-dihydroxy-2-butanone 4-phosphate + Formate + H+  (cytosol)
   Genes: WP_085615056.1 or WP_085617243.1 or WP_085621021.1

60. Riboflavin synthase, EC 2.5.1.78
   4-(1-D-Ribitylamino)-5-aminouracil + 3,4-dihydroxy-2-butanone 4-phosphate -> 6,7-Dimethyl-8-(1-D-ribityl)lumazine + 2 H2O + Phosphate  (cytosol)
   Genes: WP_085617244.1

61. Riboflavin synthase, EC 2.5.1.9
   2 6,7-Dimethyl-8-(1-D-ribityl)lumazine -> 4-(1-D-Ribitylamino)-5-aminouracil + Riboflavin  (cytosol)
   Genes: WP_085617241.1 or WP_085617244.1

62. Riboflavin kinase, EC 2.7.1.26
   ATP + Riboflavin -> ADP + FMN + H+  (cytosol)
   Genes: WP_085620156.1 or WP_085620543.1

63. FMN adenylyltransferase, EC 2.7.7.2
   ATP + FMN + H+ -> Flavin adenine dinucleotide oxidized + Diphosphate  (cytosol)
   Genes: WP_085620156.1

64. FMN reductase, EC 1.5.1.42
   FMN + H+ + Nicotinamide adenine dinucleotide - reduced -> Reduced FMN + Nicotinamide adenine dinucleotide  (cytosol)
   Genes: WP_085621197.1

65. 1,4-dihydroxy-2-napthoyl-CoA synthase
   H+ + O-Succinylbenzoyl-CoA -> 1,4-dihydroxy-2-napthoyl-CoA + H2O  (cytosol)

66. 1,4-dihydroxy-2-napthoyl-CoA thioesterase
   1,4-dihydroxy-2-napthoyl-CoA + H2O -> Coenzyme A + 1,4-Dihydroxy-2-naphthoate + H+  (cytosol)
   Genes: WP_085618420.1

67. 1,4-dihydroxy-2-naphthoate octaprenyltransferase
   1,4-Dihydroxy-2-naphthoate + All-trans-Octaprenyl diphosphate -> 2-Demethylmenaquinone 8 + CO2 + H+ + Diphosphate  (cytosol)

68. S-adenosylmethione:2-demethylmenaquinone methyltransferase
   2-Demethylmenaquinone 8 + S-Adenosyl-L-methionine -> S-Adenosyl-L-homocysteine + H+ + Menaquinone 8  (cytosol)
   Genes: WP_085615599.1

69. L-aspartate oxidase
   L-Aspartate + Menaquinone 8 -> H+ + Iminoaspartate + Menaquinol 8  (cytosol)
   Genes: WP_085619876.1

70. 1-Deoxy-D-xylulose kinase, EC 2.7.1
   ATP + 1-deoxy-D-xylulose -> ADP + 1-deoxy-D-xylulose 5-phosphate + H+  (cytosol)
   Genes: WP_085616533.1 or WP_085616982.1

71. 1-deoxy-D-xylulose reductoisomerase, EC 1.1.1.267
   1-deoxy-D-xylulose 5-phosphate + H+ + Nicotinamide adenine dinucleotide phosphate - reduced -> 2-C-methyl-D-erythritol 4-phosphate + Nicotinamide adenine dinucleotide phosphate  (cytosol)
   Genes: WP_085617456.1

72. 2-C-methyl-D-erythritol 4-phosphate cytidylyltransferase, EC 2.7.7.60
   2-C-methyl-D-erythritol 4-phosphate + CTP + H+ -> 4-(cytidine 5'-diphospho)-2-C-methyl-D-erythritol + Diphosphate  (cytosol)
   Genes: WP_085617270.1

73. 4-(cytidine 5'-diphospho)-2-C-methyl-D-erythritol kinase, EC 2.7.1.148
   4-(cytidine 5'-diphospho)-2-C-methyl-D-erythritol + ATP -> 2-phospho-4-(cytidine 5'-diphospho)-2-C-methyl-D-erythritol + ADP + H+  (cytosol)
   Genes: WP_085617070.1

74. 2-C-methyl-D-erythritol 2,4-cyclodiphosphate synthase, EC 4.6.1.12
   2-phospho-4-(cytidine 5'-diphospho)-2-C-methyl-D-erythritol -> 2-C-methyl-D-erythritol 2,4-cyclodiphosphate + CMP  (cytosol)
   Genes: WP_085617270.1

75. 2C-methyl-D-erythritol 2,4 cyclodiphosphate dehydratase
   2-C-methyl-D-erythritol 2,4-cyclodiphosphate + Nicotinamide adenine dinucleotide - reduced -> 1-hydroxy-2-methyl-2-(E)-butenyl 4-diphosphate + H2O + Nicotinamide adenine dinucleotide  (cytosol)
   Genes: WP_085620411.1

76. 1-hydroxy-2-methyl-2-(E)-butenyl 4-diphosphate reductase (dmpp), EC 1.17.1.2
   H+ + 1-hydroxy-2-methyl-2-(E)-butenyl 4-diphosphate + Nicotinamide adenine dinucleotide - reduced -> Dimethylallyl diphosphate + H2O + Nicotinamide adenine dinucleotide  (cytosol)
   Genes: WP_085615392.1 or WP_085617016.1

77. Dimethylallyltranstransferase, EC 2.5.1.1
   Dimethylallyl diphosphate + Isopentenyl diphosphate -> Geranyl diphosphate + Diphosphate  (cytosol)
   Genes: WP_085616567.1 or WP_085618593.1

78. Geranyltranstransferase, EC 2.5.1.10
   Geranyl diphosphate + Isopentenyl diphosphate -> Farnesyl diphosphate + Diphosphate  (cytosol)
   Genes: WP_085616567.1 or WP_085618593.1

79. Octaprenyl pyrophosphate synthase, EC 2.5.1.90
   Farnesyl diphosphate + 5 Isopentenyl diphosphate -> All-trans-Octaprenyl diphosphate + 5 Diphosphate  (cytosol)
   Genes: WP_085616567.1

80. Hydroxybenzoate octaprenyltransferase, EC 2.5.1.39
   4-Hydroxybenzoate + All-trans-Octaprenyl diphosphate -> 3-Octaprenyl-4-hydroxybenzoate + Diphosphate  (cytosol)

81. Octaprenyl-hydroxybenzoate decarboxylase, EC 4.1.1.98
   3-Octaprenyl-4-hydroxybenzoate + H+ -> 2-Octaprenylphenol + CO2  (cytosol)
   Genes: WP_085620441.1 or WP_085620524.1 or (WP_085620441.1 and WP_085620524.1)

82. 2-Octaprenylphenol hydroxylase
   2-Octaprenylphenol + 0.5 O2 -> 2-Octaprenyl-6-hydroxyphenol  (cytosol)
   Genes: WP_085615601.1

83. Undecaprenyl diphosphate synthase, EC 2.5.1, 2.5.1.31, 2.5.1.
   Farnesyl diphosphate + 8 Isopentenyl diphosphate -> 8 Diphosphate + Undecaprenyl diphosphate  (cytosol)
   Genes: WP_085617460.1

84. 1-hydroxy-2-methyl-2-(E)-butenyl 4-diphosphate reductase (ipdp), EC 1.17.1.2
   H+ + 1-hydroxy-2-methyl-2-(E)-butenyl 4-diphosphate + Nicotinamide adenine dinucleotide - reduced -> H2O + Isopentenyl diphosphate + Nicotinamide adenine dinucleotide  (cytosol)
   Genes: WP_085615392.1 or WP_085617016.1

85. Thiazole phosphate synthesis
   ATP + L-Cysteine + 1-deoxy-D-xylulose 5-phosphate + L-Tyrosine -> 4-Methyl-5-(2-phosphoethyl)-thiazole + L-Alanine + AMP + CO2 + H+ + H2O + Diphosphate + 4-Hydroxy-benzyl alcohol  (cytosol)
   Genes: WP_085617248.1

86. Thiazole phosphate synthesis
   ATP + Dehydroglycine + 1-deoxy-D-xylulose 5-phosphate + H+ + IscS with bound sulfur + Nicotinamide adenine dinucleotide phosphate - reduced -> 4-Methyl-5-(2-phosphoethyl)-thiazole + AMP + CO2 + 2 H2O + IscS sulfur acceptor protein + Nicotinamide adenine dinucleotide phosphate + Diphosphate  (cytosol)

87. ISC Cysteine desulfuration
   L-Cysteine + IscS sulfur acceptor protein -> L-Alanine + IscS with bound sulfur  (cytosol)
   Genes: WP_085620227.1 or WP_085620228.1

88. ISC [2Fe-2S] regeneration
   [2Fe-1S] desulfurated iron-sulfur cluster + IscS with bound sulfur + IscU scaffold protein -> 4 H+ + IscS sulfur acceptor protein + IscU with bound [2Fe-2S] cluster  (cytosol)
   Genes: WP_085620228.1 and WP_085620229.1

89. ISC [2Fe-2S] Synthesis II
   Flavin adenine dinucleotide reduced + 2 Fe2+ + 2 IscS with bound sulfur + IscU with bound [2Fe-2S] cluster -> Flavin adenine dinucleotide oxidized + 6 H+ + 2 IscS sulfur acceptor protein + IscU with two bound [2Fe-2S] clusters  (cytosol)
   Genes: WP_085620228.1 and WP_085620229.1 and WP_085620452.1

90. ISC [4Fe-4S] Reduction
   Flavin adenine dinucleotide reduced + 2 H+ + IscU with two bound [2Fe-2S] clusters -> Flavin adenine dinucleotide oxidized + IscU with bound [4Fe-4S] cluster  (cytosol)
   Genes: WP_085620229.1

91. ISC [4Fe-4S] Transfer
   4 H+ + IscU with bound [4Fe-4S] cluster -> [4Fe-4S] iron-sulfur cluster + IscU scaffold protein  (cytosol)
   Genes: WP_085620229.1 and WP_085620230.1

92. Iron-sulfur cluster damage (peroxide, spontaneous)
   2 [4Fe-4S] iron-sulfur cluster + 2 H+ + Hydrogen peroxide -> 2 [3Fe-4S] damaged iron-sulfur cluster + 2 Fe3+ + 2 H2O  (cytosol)
   Genes: none (spontaneous)

93. Iron-sulfur cluster repair
   [3Fe-4S] damaged iron-sulfur cluster + Fe2+ -> [4Fe-4S] iron-sulfur cluster  (cytosol)
   Genes: WP_085615958.1

94. Lipoate synthase
   [4Fe-4S] iron-sulfur cluster + 2 S-Adenosyl-L-methionine + H+ + Nicotinamide adenine dinucleotide + Octanoate (protein bound) -> [2Fe-2S] iron-sulfur cluster + 2 5'-Deoxyadenosine + 2 Fe2+ + Lipoate (protein bound) + 2 L-Methionine + Nicotinamide adenine dinucleotide - reduced  (cytosol)
   Genes: WP_085617397.1

95. Biotin synthase
   [2Fe-2S] iron-sulfur cluster + S-Adenosyl-L-methionine + Dethiobiotin -> [2Fe-1S] desulfurated iron-sulfur cluster + Biotin + 5'-Deoxyadenosine + H+ + L-Methionine  (cytosol)

96. ISC [2Fe-2S] Transfer
   4 H+ + IscU with bound [2Fe-2S] cluster -> [2Fe-2S] iron-sulfur cluster + IscU scaffold protein  (cytosol)
   Genes: WP_085620229.1 and WP_085620230.1

97. Erythrose 4-phosphate dehydrogenase, EC 1.2.1.72
   D-Erythrose 4-phosphate + H2O + Nicotinamide adenine dinucleotide <-> 4-Phospho-D-erythronate + 2 H+ + Nicotinamide adenine dinucleotide - reduced  (cytosol)
   Genes: WP_085618439.1

98. Erythronate 4-phosphate (4per) dehydrogenase, EC 1.1.1.290
   4-Phospho-D-erythronate + Nicotinamide adenine dinucleotide <-> H+ + Nicotinamide adenine dinucleotide - reduced + 2-Oxo-3-hydroxy-4-phosphobutanoate  (cytosol)

99. GDP diphosphokinase, EC 2.7.6.5
   ATP + GDP -> AMP + H+ + Guanosine 3',5'-bis(diphosphate)  (cytosol)
   Genes: WP_085617370.1

100. Guanosine-3',5'-bis(diphosphate) 3'-diphosphatase, EC 3.1.7.2
   H2O + Guanosine 3',5'-bis(diphosphate) -> GDP + Diphosphate  (cytosol)
   Genes: WP_085617370.1

101. Glutathione hydralase (periplasmic), EC 3.4.19, 3.4.19.13
   Reduced glutathione + H2O -> Cys-Gly + L-Glutamate  (periplasm)
   Genes: WP_085616101.1 or WP_085620211.1 or WP_085620804.1

102. GTP cyclohydrolase I, EC 3.5.4.16
   GTP + H2O -> 2-Amino-4-hydroxy-6-(erythro-1,2,3-trihydroxypropyl)dihydropteridine triphosphate + Formate + H+  (cytosol)
   Genes: WP_085615641.1 or WP_085616212.1

103. Dihydroneopterin triphosphate pyrophosphatase, EC 3.6.1.67
   2-Amino-4-hydroxy-6-(erythro-1,2,3-trihydroxypropyl)dihydropteridine triphosphate + H2O -> Dihydroneopterin monophosphate + H+ + Diphosphate  (cytosol)
   Genes: WP_085617136.1 or WP_085617378.1 or WP_085619737.1 or WP_085619751.1 or WP_085619826.1

104. Dihydroneopterin monophosphate dephosphorylase, EC 3.6.1.-
   Dihydroneopterin monophosphate + H2O -> Dihydroneopterin + Phosphate  (cytosol)
   Genes: WP_085617342.1 or WP_085617378.1 or WP_085619737.1 or WP_085619751.1 or WP_085620403.1

105. Dihydroneopterin aldolase reversible, EC 4.1.2.25
   Dihydroneopterin <-> 6-hydroxymethyl dihydropterin + Glycolaldehyde  (cytosol)
   Genes: WP_085617148.1 or WP_085619817.1

106. 6-hydroxymethyl-dihydropterin pyrophosphokinase, EC 2.7.6.3
   6-hydroxymethyl dihydropterin + ATP -> 6-hydroxymethyl-dihydropterin pyrophosphate + AMP + H+  (cytosol)
   Genes: WP_085617373.1

107. GTP cyclohydrolase II (25drapp), EC 3.5.4.25
   GTP + 3 H2O -> 2,5-Diamino-6-(ribosylamino)-4-(3H)-pyrimidinone 5'-phosphate + Formate + 2 H+ + Diphosphate  (cytosol)
   Genes: WP_085617243.1

108. Diaminohydroxyphosphoribosylaminopryrimidine deaminase (25drapp), EC 3.5.4.26
   2,5-Diamino-6-(ribosylamino)-4-(3H)-pyrimidinone 5'-phosphate + H+ + H2O -> 5-Amino-6-(5'-phosphoribosylamino)uracil + Ammonium  (cytosol)
   Genes: WP_085617239.1

109. 5-amino-6-(5-phosphoribosylamino)uracil reductase, EC 1.1.1.193
   5-Amino-6-(5'-phosphoribosylamino)uracil + H+ + Nicotinamide adenine dinucleotide phosphate - reduced -> 5-Amino-6-(5'-phosphoribitylamino)uracil + Nicotinamide adenine dinucleotide phosphate  (cytosol)
   Genes: WP_085617239.1

110. Pyrimidine phosphatase, EC 3.1.3.-
   5-Amino-6-(5'-phosphoribitylamino)uracil + H2O -> 4-(1-D-Ribitylamino)-5-aminouracil + Phosphate  (cytosol)

111. GTP diphosphokinase, EC 2.7.6.5
   ATP + GTP -> AMP + Guanosine 3'-diphosphate 5'-triphosphate + H+  (cytosol)
   Genes: WP_085615702.1 or WP_085617370.1

112. Guanosine 3'-diphosphate 5'-triphosphate 3'-diphosphatase, EC 3.1.7.2
   Guanosine 3'-diphosphate 5'-triphosphate + H2O -> GTP + Diphosphate  (cytosol)
   Genes: WP_085617370.1

113. Guanosine-5'-triphosphate,3'-diphosphate diphosphatase, EC 3.6.1.40
   Guanosine 3'-diphosphate 5'-triphosphate + H2O -> H+ + Phosphate + Guanosine 3',5'-bis(diphosphate)  (cytosol)
   Genes: WP_085620931.1

114. Hydroxyethylthiazole kinase, EC 2.7.1.50
   4-Methyl-5-(2-hydroxyethyl)-thiazole + ATP -> 4-Methyl-5-(2-phosphoethyl)-thiazole + ADP + H+  (cytosol)

115. Hydroxymethylpyrimidine kinase (ATP), EC 2.7.1.49
   4-Amino-5-hydroxymethyl-2-methylpyrimidine + ATP -> 4-Amino-2-methyl-5-phosphomethylpyrimidine + ADP + H+  (cytosol)
   Genes: WP_085618392.1

116. Isochorismate synthase, EC 5.4.4.2
   Chorismate <-> Isochorismate  (cytosol)

117. Isochorismatase, EC 3.3.2.1
   H2O + Isochorismate -> 2,3-Dihydro-2,3-dihydroxybenzoate + Pyruvate  (cytosol)
   Genes: WP_085620124.1

118. 2,3-dihydro-2,3-dihydroxybenzoate dehydrogenase, EC 1.3.1.28
   2,3-Dihydro-2,3-dihydroxybenzoate + Nicotinamide adenine dinucleotide <-> 2,3-Dihydroxybenzoate + H+ + Nicotinamide adenine dinucleotide - reduced  (cytosol)
   Genes: WP_085620650.1

119. 2,3-dihydroxybenzoate adenylate synthase, EC 2.7.7.58
   2,3-Dihydroxybenzoate + ATP + H+ -> (2,3-Dihydroxybenzoyl)adenylate + Diphosphate  (cytosol)

120. Enterochelin synthase
   3 (2,3-Dihydroxybenzoyl)adenylate + 3 L-seryl-AMP -> 6 AMP + Enterochelin + 9 H+  (cytosol)

121. Enterochelin synthase
   3 (2,3-Dihydroxybenzoyl)adenylate + 3 L-seryl-AMP -> 6 AMP + Enterochelin + 6 H+  (cytosol)

122. 2,3-dihydroxybenzoate adenylate synthase, EC 2.7.7.58
   2,3-Dihydroxybenzoate + ATP -> (2,3-Dihydroxybenzoyl)adenylate + Diphosphate  (cytosol)

123. Lipoyl(octanoyl) transferase
   H+ + Octanoyl-ACP (n-C8:0ACP) -> Acyl carrier protein + Octanoate (protein bound)  (cytosol)
   Genes: WP_085619914.1

124. 3-methyl-2-oxobutanoate hydroxymethyltransferase, EC 2.1.2.11
   3-Methyl-2-oxobutanoate + H2O + 5,10-Methylenetetrahydrofolate -> 2-Dehydropantoate + 5,6,7,8-Tetrahydrofolate  (cytosol)
   Genes: WP_085619754.1

125. 2-dehydropantoate 2-reductase, EC 1.1.1.169
   2-Dehydropantoate + H+ + Nicotinamide adenine dinucleotide phosphate - reduced -> Nicotinamide adenine dinucleotide phosphate + (R)-Pantoate  (cytosol)
   Genes: WP_085616447.1 or WP_085620173.1

126. NAD diphosphatase, EC 3.6.1.9
   H2O + Nicotinamide adenine dinucleotide -> AMP + 2 H+ + NMN  (cytosol)
   Genes: WP_085615543.1 or WP_085616079.1

127. Nicotinamide-nucleotide adenylyltransferase, EC 2.7.7.18
   ATP + H+ + NMN -> Nicotinamide adenine dinucleotide + Diphosphate  (cytosol)
   Genes: WP_085619733.1

128. NAD kinase, EC 2.7.1.23
   ATP + Nicotinamide adenine dinucleotide -> ADP + H+ + Nicotinamide adenine dinucleotide phosphate  (cytosol)
   Genes: WP_085619416.1

129. NAD synthase (nh3), EC 6.3.1.5
   ATP + Deamino-NAD+ + Ammonium -> AMP + H+ + Nicotinamide adenine dinucleotide + Diphosphate  (cytosol)
   Genes: WP_085620467.1

130. Nmn hydrolysis, EC 3.1.3.5
   H2O + NMN -> Phosphate + N Ribosylnicotinamide C11H15N2O5  (extracellular space)
   Genes: WP_085620711.1

131. Nicotinamidase, EC 3.5.1.19
   H2O + Nicotinamide -> Nicotinate + Ammonium  (cytosol)
   Genes: WP_085619322.1

132. Ribosylnicotinamide kinase, EC 2.7.1.22
   ATP + N Ribosylnicotinamide C11H15N2O5 -> ADP + H+ + NMN  (cytosol)
   Genes: WP_085619585.1

133. (L-seryl)adenylate synthase
   ATP + H+ + L-Serine <-> Diphosphate + L-seryl-AMP  (cytosol)
   Genes: WP_085619002.1

134. Tyrosine lyase, EC 4.1.99.19
   S-Adenosyl-L-methionine + Nicotinamide adenine dinucleotide phosphate - reduced + L-Tyrosine -> P-Cresol + 5'-Deoxyadenosine + Dehydroglycine + H+ + L-Methionine + Nicotinamide adenine dinucleotide phosphate  (cytosol)
   Genes: WP_085620207.1

Subsystem: Cofactor and Prosthetic Group Biosynthesis